# Integrated stress response (ISR) signaling pathway - Nitrosospira multiformis
KEGG pathway nmu04156
Organism: Nitrosospira multiformis (Prokaryotes > Bacteria > Betaproteobacteria > Nitrosospira)
Projected from a reference pathway through KEGG orthologs, so not all of it need apply to this organism.
Class: Cellular Processes > Cell growth and death

Genes
Nmul_A1109: heat shock protein Hsp90 [K04079]
Nmul_AR0034: tRNA-Met [K14230]
Nmul_AR0038: tRNA-Met [K14230]
Nmul_AR0046: tRNA-Met [K14230]
Nmul_A2239: Heat shock protein Hsp70 [K04043]
Nmul_A2344: Chaperonin Cpn60/TCP-1 [K04077; EC 5.6.1.7]
